Organism: Pneumocystis jirovecii RU7. Proteins placed by automatic annotation (unreviewed entries).

Sub-pathway: (R)-mevalonate from acetyl-CoA
Step 3 of 3: hydroxymethylglutaryl-CoA reductase (NADPH) (EC 1.1.1.34). Genes: T551_00624 (A0A0W4ZU88)
  (R)-mevalonate + 2 NADP(+) + CoA = (3S)-3-hydroxy-3-methylglutaryl-CoA + 2 NADPH + 2 H(+) [RHEA:15989]

Pathway: (R)-mevalonate biosynthesis (metabolic intermediate biosynthesis) in Pneumocystis jirovecii RU7.
